Catecholamine Biosynthesis (SMP0063606, PW064582)

Organism: Mus musculus
Category: Metabolite Pathway / Metabolic
Propagated by homology from SMP0000012

Summary:
The Catecholamine Biosynthesis pathway depicts the synthesis of catecholamine neurotransmitters. Catecholamines are chemical hormones released from the adrenal glands as a response to stress that activate the sympathetic nervous system. They are composed of a catechol group and are derived from amino acids. The commonly found catecholamines are epinephrine (adrenaline), norepinephrine (noradrenaline) and dopamine. They are synthesized in catecholaminergic neurons by four enzymes, beginning with tyrosine hydroxylase (TH), which generates L-DOPA from tyrosine. The L-DOPA is then converted to dopamine via aromatic L-amino acid decarboxylase (AADC), which becomes norepinephrine via dopamine beta-hydroxylase (DBH); and finally is converted to epinephrine via phenylethanolamine N-methyltransferase (PNMT).

Reactions:
1. Sapropterin + Oxygen + L-Tyrosine => L-Dopa + Dihydrobiopterin + Water; EC 1.14.16.2; in Cytosol
2. L-Dopa => Carbon dioxide + Dopamine; enzyme: Cysteine sulfinic acid decarboxylase (Csad); EC 4.1.1.28; in Cytosol
3. Ascorbic acid + Oxygen + Dopamine => Norepinephrine + Dehydroascorbic acid + Water; enzyme: Peptidyl-glycine alpha-amidating monooxygenase (Pam); EC 1.14.17.1; in Cytosol
4. Norepinephrine + S-Adenosylmethionine => S-Adenosylhomocysteine + Epinephrine; enzyme: Indolethylamine N-methyltransferase (Inmt); EC 2.1.1.28; in Cytosol
5. Transport: Epinephrine => Epinephrine [Cytoplasm]

Linked pathways:
Parasympathetic Nervous System via Epinephrine; Sympathetic Nervous System via Epinephrine

Proteins:
Cysteine sulfinic acid decarboxylase (Csad, Q9DBE0); Peptidyl-glycine alpha-amidating monooxygenase (Pam, P97467); Indolethylamine N-methyltransferase (Inmt, P40936)

Metabolites:
Ascorbic acid; Carbon dioxide; Dehydroascorbic acid; Dihydrobiopterin; Dopamine; Epinephrine; L-Dopa; L-Tyrosine; Norepinephrine; Oxygen; S-Adenosylhomocysteine; S-Adenosylmethionine; Sapropterin; Water

References:
PMID 1674869, PMID 21183079, PMID 1280432, PMID 16141072, PMID 19468303, PMID 8000434, PMID 1320721